Organism: Faecalibacillus intestinalis. Proteins placed by automatic annotation (unreviewed entries).

Sub-pathway: isopentenyl diphosphate from 1-deoxy-D-xylulose 5-phosphate
Step 1 of 6: 1-deoxy-D-xylulose-5-phosphate reductoisomerase (EC 1.1.1.267). Genes: dxr (C7U54_04570, A0A2T3G4S9)
  2-C-methyl-D-erythritol 4-phosphate + NADP(+) = 1-deoxy-D-xylulose 5-phosphate + NADPH + H(+) [RHEA:13717]
Step 3 of 6: 4-(cytidine 5'-diphospho)-2-C-methyl-D-erythritol kinase (EC 2.7.1.148). Genes: ispE (C7U54_02990, A0A2T3G6J1)
  4-CDP-2-C-methyl-D-erythritol + ATP = 4-CDP-2-C-methyl-D-erythritol 2-phosphate + ADP + H(+) [RHEA:18437]
Step 4 of 6: 2-C-methyl-D-erythritol 2,4-cyclodiphosphate synthase (EC 4.6.1.12). Genes: ispF (C7U54_09195, A0A2T3FYH2)
  4-CDP-2-C-methyl-D-erythritol 2-phosphate = 2-C-methyl-D-erythritol 2,4-cyclic diphosphate + CMP [RHEA:23864]
Step 5 of 6: (E)-4-hydroxy-3-methylbut-2-enyl-diphosphate synthase (flavodoxin) (EC 1.17.7.3). Genes: ispG (C7U54_01380, A0A2T3G759)
  (2E)-4-hydroxy-3-methylbut-2-enyl diphosphate + oxidized [flavodoxin] + H2O + 2 H(+) = 2-C-methyl-D-erythritol 2,4-cyclic diphosphate + reduced [flavodoxin] [RHEA:43604]
Step 6 of 6: 4-hydroxy-3-methylbut-2-enyl diphosphate reductase (EC 1.17.7.4). Genes: ispH (C7U54_01345, A0A2T3G7A9)
  isopentenyl diphosphate + 2 oxidized [2Fe-2S]-[ferredoxin] + H2O = (2E)-4-hydroxy-3-methylbut-2-enyl diphosphate + 2 reduced [2Fe-2S]-[ferredoxin] + 2 H(+) [RHEA:24488]
  dimethylallyl diphosphate + 2 oxidized [2Fe-2S]-[ferredoxin] + H2O = (2E)-4-hydroxy-3-methylbut-2-enyl diphosphate + 2 reduced [2Fe-2S]-[ferredoxin] + 2 H(+) [RHEA:24825]

Pathway: isopentenyl diphosphate biosynthesis via DXP pathway (isoprenoid biosynthesis) in Faecalibacillus intestinalis.
